# DNA replication - Herbiconiux sp. L3-i23
KEGG pathway heh03030
Organism: Herbiconiux sp. L3-i23 (Prokaryotes > Bacteria > Actinomycetota > Herbiconiux)
Projected from a reference pathway through KEGG orthologs, so not all of it need apply to this organism.
Class: Genetic Information Processing > Replication and repair

Genes
* L3i23_14700: hypothetical protein [K02342; EC 2.7.7.7]
* L3i23_23290: hypothetical protein [K02342; EC 2.7.7.7]
* L3i23_11910: DNA-directed DNA polymerase [K02337; EC 2.7.7.7]
* L3i23_02860: DNA polymerase III subunit gamma and tau [K02343; EC 2.7.7.7]
* L3i23_03090: DNA polymerase III subunit delta' [K02341; EC 2.7.7.7]
* L3i23_18620: DNA polymerase III subunit delta [K02340; EC 2.7.7.7]
* L3i23_00020: DNA polymerase III subunit beta [K02338; EC 2.7.7.7]
* L3i23_29650: replicative DNA helicase [K02314; EC 5.6.2.3]
* dnaG (L3i23_18080): DNA primase [K02316; EC 2.7.7.101]
* ssb (L3i23_29680): single-stranded DNA-binding protein [K03111]
* L3i23_11150: hypothetical protein [K03469; EC 3.1.26.4]
* polA (L3i23_15270): DNA polymerase I [K02335; EC 2.7.7.7]
* ligA1 (L3i23_07190): DNA ligase 1 [K01972; EC 6.5.1.2]
